L-kynurenine degradation in Jiangella ureilytica

Class: Amino-acid degradation. Proteins placed by automatic annotation (unreviewed entries).

Sub-pathway: L-alanine and anthranilate from L-kynurenine
Step 1 of 1: kynureninase (EC 3.7.1.3). Genes: kynU (E1212_27325, A0A4R4RCZ3)
  L-kynurenine + H2O = anthranilate + L-alanine + H(+) [RHEA:16813]
  3-hydroxy-L-kynurenine + H2O = 3-hydroxyanthranilate + L-alanine + H(+) [RHEA:25143]
